MapMan bin: Protein homeostasis > ubiquitin-proteasome system > ubiquitin-fold protein conjugation > ubiquitin conjugation (ubiquitylation) > ubiquitin-fold protein (UBQ)
Species: Vanilla planifolia
Database: MapMan bin assignment (PLAZA 5.0)
Identifier: 19.2.2.1.1
Parent bin: Protein homeostasis > ubiquitin-proteasome system > ubiquitin-fold protein conjugation > ubiquitin conjugation (ubiquitylation)

Genes assigned to this bin (5):
- HPP92_009757
- HPP92_009758
- HPP92_011132
- HPP92_016319
- HPP92_017613
